Organism: Durio zibethinus
Source: MapMan bin assignment (PLAZA 5.0)

Genes assigned to this bin (3):
- Duzib213G1032
- Duzib268G1788
- Duzib187G0607

MapMan bin: Protein biosynthesis > mRNA quality control > Exon Junction complex (EJC) > peripheral components > component RNPS1
Identifier: 17.3.1.2.1
Parent bin: Protein biosynthesis > mRNA quality control > Exon Junction complex (EJC) > peripheral components
